L-tryptophan biosynthesis in Neorhizobium alkalisoli

Class: Amino-acid biosynthesis. Proteins placed by automatic annotation (unreviewed entries).

Sub-pathway: L-tryptophan from chorismate
Step 1 of 5: anthranilate synthase (EC 4.1.3.27). Genes: FHW37_103490 (A0A561QW75)
  chorismate + L-glutamine = anthranilate + pyruvate + L-glutamate + H(+) [RHEA:21732]
Step 2 of 5: anthranilate phosphoribosyltransferase (EC 2.4.2.18). Genes: trpD (FHW37_11538, A0A561Q7K6)
  N-(5-phospho-beta-D-ribosyl)anthranilate + diphosphate = 5-phospho-alpha-D-ribose 1-diphosphate + anthranilate [RHEA:11768]
Step 3 of 5: phosphoribosylanthranilate isomerase (EC 5.3.1.24). Genes: trpF (FHW37_11384, A0A561Q8D1)
  N-(5-phospho-beta-D-ribosyl)anthranilate = 1-(2-carboxyphenylamino)-1-deoxy-D-ribulose 5-phosphate [RHEA:21540]
Step 4 of 5: indole-3-glycerol-phosphate synthase (EC 4.1.1.48). Genes: trpC (FHW37_11539, A0A561Q7K4)
  1-(2-carboxyphenylamino)-1-deoxy-D-ribulose 5-phosphate + H(+) = (1S,2R)-1-C-(indol-3-yl)glycerol 3-phosphate + CO2 + H2O [RHEA:23476]
Step 5 of 5: tryptophan synthase (EC 4.2.1.20). Genes: trpB (FHW37_11385, A0A561Q8F4), trpA (FHW37_11386, A0A561Q8H1)
  (1S,2R)-1-C-(indol-3-yl)glycerol 3-phosphate + L-serine = D-glyceraldehyde 3-phosphate + L-tryptophan + H2O [RHEA:10532]
